EMBL GEMs Clostridium thermobutyricum DSM 4928: Nitrogen metabolism
Organism: Clostridium thermobutyricum DSM 4928
8 reactions and 5 genes.
The model file names no subsystems; reactions are grouped by the subsystem or pathway that their identifiers have in BiGG, VMH, KEGG or MetaCyc, so a group may be only a fragment of its pathway.

- Allantoin + H2O → Allantoate + H+ in the cytosol. Allantoinase (EC 3.5.2.5), encoded by WP_080022836.1.
- ATP + CO2 + Ammonium ⇌ ADP + Carbamoyl phosphate + 2 H+ in the cytosol. Carbamate kinase (EC 2.7.2.2), encoded by WP_080021968.1.
- Cyanate + 3 H+ + Bicarbonate → 2 CO2 + Ammonium in the cytosol. Cyanate aminohydrolase (EC 4.2.1.104), encoded by WP_080022158.1.
- H+ + Nitrous oxide + Nicotinamide adenine dinucleotide - reduced → H2O + Nicotinamide adenine dinucleotide + Nitrogen in the cytosol. Nitrous oxide reductase (nadh) (EC 1.7.99.6), encoded by WP_080022271.1.
- Nicotinamide adenine dinucleotide - reduced + 2 Nitric oxide + 2 O2 → H+ + Nicotinamide adenine dinucleotide + 2 Nitrate in the cytosol. Nitric oxide dioxygenase (EC 1.14.12.17), encoded by WP_080023898.1.
- Nicotinamide adenine dinucleotide phosphate - reduced + 2 Nitric oxide + 2 O2 → H+ + Nicotinamide adenine dinucleotide phosphate + 2 Nitrate in the cytosol. Nitric oxide dioxygenase (EC 1.14.12.17), encoded by WP_080023898.1.
- 3 Menaquinol 8 [cytosol] + 2 H+ [periplasm] + Nitrite [periplasm] → 3 Menaquinone 8 [cytosol] + 2 H2O [periplasm] + Ammonium [periplasm]. Nitrite Reductase (Menaquinole-8, periplasm), no gene assigned.
- 2 H+ + H2O + (-)-Ureidoglycolate → CO2 + Glyoxylate + 2 Ammonium in the cytosol. Ureidoglycolate hydrolase (EC 3.5.3.19), no gene assigned.

Genes: WP_080022836.1, WP_080021968.1, WP_080022158.1, WP_080022271.1, WP_080023898.1